UDP-N-acetyl-alpha-D-glucosamine biosynthesis in Strigomonas culicis

Class: Nucleotide-sugar biosynthesis. Proteins placed by automatic annotation (unreviewed entries).

Sub-pathway: N-acetyl-alpha-D-glucosamine 1-phosphate from alpha-D-glucosamine 6-phosphate (route I)
Step 1 of 2: glucosamine-phosphate N-acetyltransferase (EC 2.3.1.4). Genes: STCU_04317 (S9UGI6)
  D-glucosamine 6-phosphate + acetyl-CoA = N-acetyl-D-glucosamine 6-phosphate + CoA + H(+) [RHEA:10292]
Step 2 of 2: phosphoacetylglucosamine mutase (EC 5.4.2.3). Genes: STCU_00134 (S9V8P8)
  N-acetyl-alpha-D-glucosamine 1-phosphate = N-acetyl-D-glucosamine 6-phosphate [RHEA:23804]
